Pathway: Terpenoid backbone biosynthesis - Lactobacillus iners
KEGG pathway lid00900
Organism: Lactobacillus iners (Prokaryotes > Bacteria > Bacilli > Lactobacillus)
The steps and any description are KEGG's general ones. This genome's genes are matched to them by orthology.
Class: Metabolism > Metabolism of terpenoids and polyketides

[C10-C20 isoprenoid biosynthesis, bacteria (module M00364, complete in this genome)]
1) Dimethylallyl diphosphate + Isopentenyl diphosphate => Geranyl diphosphate. Dimethylallyl diphosphate + Isopentenyl diphosphate <=> Diphosphate + Geranyl diphosphate (R01658, EC 2.5.1.1). Catalysed by geranylgeranyl diphosphate synthase, type II: GYK47_02775.
2) Geranyl diphosphate + Isopentenyl diphosphate => trans,trans-Farnesyl diphosphate. Geranyl diphosphate + Isopentenyl diphosphate <=> Diphosphate + trans,trans-Farnesyl diphosphate (R02003, EC 2.5.1.10). Catalysed by geranylgeranyl diphosphate synthase, type II: GYK47_02775.
3) trans,trans-Farnesyl diphosphate + Isopentenyl diphosphate => Geranylgeranyl diphosphate. trans,trans-Farnesyl diphosphate + Isopentenyl diphosphate <=> Diphosphate + Geranylgeranyl diphosphate (R02061, EC 2.5.1.29). Catalysed by geranylgeranyl diphosphate synthase, type II: GYK47_02775.

[C5 isoprenoid biosynthesis, mevalonate pathway (module M00095, partly present)]
1) Acetyl-CoA <=> Acetoacetyl-CoA. 2 Acetyl-CoA <=> CoA + Acetoacetyl-CoA (R00238, EC 2.3.1.9). Catalysed by acetyl-CoA C-acetyltransferase: GYK47_00365.
2) Acetoacetyl-CoA + Acetyl-CoA => (S)-3-Hydroxy-3-methylglutaryl-CoA. (S)-3-Hydroxy-3-methylglutaryl-CoA + CoA <=> Acetyl-CoA + H2O + Acetoacetyl-CoA (R01978, EC 2.3.3.10). Catalysed by hydroxymethylglutaryl-CoA synthase: GYK47_00375.
3) (S)-3-Hydroxy-3-methylglutaryl-CoA => (R)-Mevalonate. Reaction R02082. No gene is listed for this step.
4) (R)-Mevalonate => (R)-5-Phosphomevalonate. Reaction R02245. No gene is listed for this step.
5) (R)-5-Phosphomevalonate => (R)-5-Diphosphomevalonate. ATP + (R)-5-Phosphomevalonate <=> ADP + (R)-5-Diphosphomevalonate (R03245, EC 2.7.4.2). Catalysed by phosphomevalonate kinase: GYK47_01950.
6) (R)-5-Diphosphomevalonate => Isopentenyl diphosphate. ATP + (R)-5-Diphosphomevalonate <=> ADP + Orthophosphate + Isopentenyl diphosphate + CO2 (R01121, EC 4.1.1.33). Catalysed by diphosphomevalonate decarboxylase: mvaD (GYK47_01955).
7) Isopentenyl diphosphate <=> Dimethylallyl diphosphate (R01123, EC 5.3.3.2). Catalysed by isopentenyl-diphosphate Delta-isomerase: GYK47_01945.

[Further reactions]
* (S)-3-Hydroxy-3-methylglutaryl-CoA <=> (R)-Mevalonate. (R)-Mevalonate + CoA + 2 NAD+ <=> (S)-3-Hydroxy-3-methylglutaryl-CoA + 2 NADH + 2 H+ (R02081, EC 1.1.1.88). Catalysed by hydroxymethylglutaryl-CoA reductase: GYK47_00370.
* trans,trans-Farnesyl diphosphate => di-trans,poly-cis-Undecaprenyl diphosphate. trans,trans-Farnesyl diphosphate + 8 Isopentenyl diphosphate <=> di-trans,poly-cis-Undecaprenyl diphosphate + 8 Diphosphate (R06447, EC 2.5.1.31). Catalysed by undecaprenyl diphosphate synthase: GYK47_02670.

[Modules complete in this genome]
* C10-C20 isoprenoid biosynthesis, bacteria (M00364)
